Fatty acid biosynthesis in Fusarium ambrosium

Class: Lipid metabolism. Proteins placed by automatic annotation (unreviewed entries).

Member: very-long-chain (3R)-3-hydroxyacyl-CoA dehydratase (EC 4.2.1.134). Genes: CDV31_012818 (A0A428T7B5), CDV31_007005 (A0A428U988)
  a very-long-chain (3R)-3-hydroxyacyl-CoA = a very-long-chain (2E)-enoyl-CoA + H2O [RHEA:45812]
Member: very-long-chain 3-oxoacyl-CoA reductase (EC 1.1.1.330). Genes: CDV31_001337 (A0A428UZP8)
  a very-long-chain (3R)-3-hydroxyacyl-CoA + NADP(+) = a very-long-chain 3-oxoacyl-CoA + NADPH + H(+) [RHEA:48680]
